AGORA2 Bacillus altitudinis 41KF2b: Arginine and proline metabolism
Organism: Bacillus altitudinis 41KF2b
37 reactions and 35 genes.

1. 1-Pyrroline-4-hydroxy-2-carboxylate aminohydrolase (decyclizing), EC 3.5.4.22
   1-Pyrroline-4-hydroxy-2-carboxylate + H2O + H+ <-> 2,5-Dioxopentanoate + Ammonium  (cytosol)
   Genes: g.239788.CDS.3103 or g.239788.CDS.2863
   MetaNetX MNXR93752

2. 5-deoxyadenosine nuclosidase
   5-Deoxyadenosine + H2O -> 5-deoxyribose + Adenine  (cytosol)

3. N-acetylornithine carbamoyltransferase, EC 2.1.3.9
   N(2)-acetyl-L-ornithine + Carbamoyl phosphate -> N-Acetyl-L-citrulline + phosphate  (cytosol)
   Genes: g.239788.CDS.394
   MetaNetX MNXR8742

4. acetylornithine transaminase, EC 2.6.1.11
   N(2)-acetyl-L-ornithine + 2-Oxoglutarate <-> 2-acetamido-5-oxopentanoate + L-glutamate  (cytosol)
   Genes: g.239788.CDS.695
   MetaNetX MNXR30610

5. glutamate 5-kinase, EC 2.7.2.11
   ATP + L-glutamate -> ADP + L-Glutamate 5-phosphate  (cytosol)
   Genes: g.239788.CDS.2113 or g.239788.CDS.730
   MetaNetX MNXR32778

6. Glutamate-5-semialdehyde dehydrogenase, reversible, EC 1.2.1.41
   L-Glutamate 5-phosphate + H+ + NADPH <-> L-Glutamate 5-semialdehyde + NADP+ + phosphate  (cytosol)
   Genes: g.239788.CDS.857 or g.239788.CDS.1983
   MetaNetX MNXR2454

7. ornithine transacetylase, EC 2.3.1.35
   N(2)-acetyl-L-ornithine + L-glutamate <-> N-acetyl-L-glutamate(2-) + Ornithine  (cytosol)
   Genes: g.239788.CDS.406
   MetaNetX MNXR32051

8. acetylglutamate kinase, EC 2.7.2.8
   N-acetyl-L-glutamate(2-) + ATP -> N-acetyl-L-gamma-glutamyl phosphate(3-) + ADP  (cytosol)
   Genes: g.239788.CDS.482 or g.239788.CDS.482
   MetaNetX MNXR382

9. putative succinylornthine synthesis (hypothetical reaction)
   Ornithine + Succinate -> H2O + N2-Succinyl-L-ornithine  (cytosol)

10. ornithine transaminase, EC 2.6.1.13
   2-Oxoglutarate + Ornithine -> L-Glutamate 5-semialdehyde + L-glutamate  (cytosol)
   Genes: g.239788.CDS.1811
   MetaNetX MNXR32050

11. Adenosylmethionine Decarboxylase, EC 4.1.1.50
   S-Adenosyl-L-methionine + H+ <-> S-Adenosylmethioninamine + CO2  (cytosol)
   Genes: g.239788.CDS.1827
   MetaNetX MNXR484

12. allophanate hydrolase, EC 3.5.1.54
   Allophanate + H2O + 3 H+ -> 2 CO2 + 2 Ammonium  (cytosol)
   Genes: g.239788.CDS.3477 and g.239788.CDS.3828
   MetaNetX MNXR81667

13. amidase, EC 3.5.1.4
   4-Guanidinobutanamide + H2O -> 4-Guanidinobutanoate + Ammonium  (cytosol)
   Genes: g.239788.CDS.2897 or g.239788.CDS.2806
   MetaNetX MNXR81677

14. amidase, EC 3.5.1.4
   H2O + 2-Phenylacetamide -> Ammonium + phenylacetate  (cytosol)
   Genes: g.239788.CDS.2806 or g.239788.CDS.2897
   MetaNetX MNXR81678

15. amidase, EC 3.5.1.4
   Acetamide + H2O -> Acetate + Ammonium  (cytosol)
   Genes: g.239788.CDS.2897 or g.239788.CDS.2806
   MetaNetX MNXR81680

16. amidase, EC 3.5.1.4
   Acrylamide + H2O -> acrylate + Ammonium  (cytosol)
   Genes: g.239788.CDS.2897 or g.239788.CDS.2806
   MetaNetX MNXR81681

17. Arginine deiminase, EC 3.5.3.6
   L-arginine + H2O -> L-citrulline + Ammonium  (cytosol)
   Genes: g.239788.CDS.13 or g.239788.CDS.13
   MetaNetX MNXR81722

18. arginine decarboxylase, EC 4.1.1.19
   L-arginine + H+ -> agmatinium(2+) + CO2  (cytosol)
   Genes: g.239788.CDS.3184 or g.239788.CDS.85
   MetaNetX MNXR778

19. agmatinase, EC 3.5.3.11
   agmatinium(2+) + H2O -> Putrescine + Urea  (cytosol)
   Genes: g.239788.CDS.1409
   MetaNetX MNXR558

20. L-Erythro-4-Hydroxyglutamate:2-Oxoglutarate Aminotransferase, EC 2.6.1.1
   2-Oxoglutarate + erythro-4-hydroxy-L-glutamate(1-) -> 4-hydroxy-2-oxoglutarate(2-) + L-glutamate  (cytosol)
   Genes: g.239788.CDS.3811 or g.239788.CDS.2243 or g.239788.CDS.580 or g.239788.CDS.3313
   MetaNetX MNXR33771

21. 2-dehydro-3-deoxy-phosphogluconate aldolase, EC 4.1.2.14
   4-hydroxy-2-oxoglutarate(2-) <-> glyoxylate + Pyruvate  (cytosol)
   Genes: (g.239788.CDS.1225 and g.239788.CDS.1225) or g.239788.CDS.1225
   MetaNetX MNXR1487

22. gamma-glutamyl-gamma aminobutyric acid dehydrogenase, EC 1.2.1.-
   gamma-glutamyl-gamma-butyraldehyde + H2O + NADP+ <-> gamma-glutamyl-gamma aminobutyric acid + 2 H+ + NADPH  (cytosol)
   Genes: g.239788.CDS.44
   MetaNetX MNXR2598

23. Gamma-glutamyl-gamma aminobutyric acid dehydrogenase, NAD, EC 1.2.1.-
   gamma-glutamyl-gamma-butyraldehyde + H2O + NAD+ <-> gamma-glutamyl-gamma aminobutyric acid + 2 H+ + NADH  (cytosol)
   Genes: g.239788.CDS.44
   MetaNetX MNXR85589

24. methylthioadenosine nucleosidase, EC 3.2.2.16
   5-Methylthioadenosine + H2O -> 5-Methylthio-D-ribose + Adenine  (cytosol)
   Genes: g.239788.CDS.1439 and g.239788.CDS.1439
   MetaNetX MNXR3638

25. 5-methylthioribose kinase, EC 2.7.1.100
   5-Methylthio-D-ribose + ATP -> 5-Methylthio-5-deoxy-D-ribose 1-phosphate + ADP + H+  (cytosol)
   Genes: g.239788.CDS.121
   MetaNetX MNXR3651

26. 5-Methylthioribose-1-Phosphate Isomerase, EC 5.3.1.23
   5-Methylthio-5-deoxy-D-ribose 1-phosphate <-> 5-Methylthio-5-deoxy-D-ribulose 1-phosphate  (cytosol)
   Genes: g.239788.CDS.100
   Rhea 19992; KEGG R04420; MetaNetX MNXR101759

27. 5-Methylthio-5-Deoxy-D-Ribulose 1-Phosphate Dehydratase, EC 4.2.1.109
   5-Methylthio-5-deoxy-D-ribulose 1-phosphate -> 2,3-diketo-5-methylthio-1-phosphopentane + H2O  (cytosol)
   Genes: g.239788.CDS.384
   Rhea 15552; KEGG R07392; MetaNetX MNXR101445

28. Nitric Oxide Synthase (Intermediate Forming), EC 1.14.13.39
   L-arginine + H+ + NADPH + O2 -> H2O + NADP+ + N-(omega)-Hydroxyarginine  (cytosol)
   Genes: g.239788.CDS.3299
   MetaNetX MNXR102006

29. N-(omega)-Hydroxyarginine,NADPH:oxygen oxidoreductase (nitric-oxide-forming), EC 1.14.13.165
   NADPH + 2 N-(omega)-Hydroxyarginine + 2 O2 -> 2 L-citrulline + 2 H2O + H+ + NADP+ + 2 Nitric oxide  (cytosol)
   Genes: g.239788.CDS.3299
   MetaNetX MNXR79457

30. L-ProlineNADP+ 5-oxidoreductase, EC 1.5.1.2
   NADP+ + L-proline <-> 1-Pyrroline-5-carboxylate + 2 H+ + NADPH  (cytosol)
   Genes: g.239788.CDS.340 or (g.239788.CDS.2486 or g.239788.CDS.2232)
   MetaNetX MNXR7299

31. L-ProlineNAD+ 5-Oxidoreductase, EC 1.5.1.2, 1.5.99.8
   NAD+ + L-proline -> 1-Pyrroline-5-carboxylate + 2 H+ + NADH  (cytosol)
   Genes: g.239788.CDS.340 or (g.239788.CDS.2486 or g.239788.CDS.2232)
   Rhea 14108; KEGG R01248; MetaNetX MNXR102303

32. Proline Dehydrogenase, EC 1.5.-.-, 1.5.99.8
   FAD + L-proline -> 1-Pyrroline-5-carboxylate + FADH2 + H+  (cytosol)
   Genes: g.239788.CDS.2074
   KEGG R10507; MetaNetX MNXR103187

33. Succinylarginine dihydrolase, EC 2.6.1.69
   2 H2O + 2 H+ + N2-Succinyl-L-arginine -> CO2 + 2 Ammonium + N2-Succinyl-L-ornithine  (cytosol)
   Genes: g.239788.CDS.13
   MetaNetX MNXR84149

34. N-succinyl-L-citrulline desuccinylase (spontaneous)
   H2O + N-succinyl-L-citrulline -> L-citrulline + H+ + Succinate  (cytosol)

35. L-hydroxyproline oxidase (NAD), reversible, EC 1.5.1.2, 1.5.1.12
   L-1-Pyrroline-3-hydroxy-5-carboxylate + 2 H+ + NADH <-> trans-4-hydroxy-L-proline + NAD+  (cytosol)
   Genes: g.239788.CDS.340
   MetaNetX MNXR83126

36. L-hydroxyproline oxidase (NADP), reversible, EC 1.5.1.2, 1.5.1.12
   L-1-Pyrroline-3-hydroxy-5-carboxylate + 2 H+ + NADPH <-> trans-4-hydroxy-L-proline + NADP+  (cytosol)
   Genes: g.239788.CDS.340
   MetaNetX MNXR83127

37. Proline dehydrogenase (trans-4-Hydroxy-L-proline), irreversible
   trans-4-hydroxy-L-proline + FAD -> L-1-Pyrroline-3-hydroxy-5-carboxylate + FADH2 + H+  (cytosol)
   Genes: g.239788.CDS.2074

Genes: g.239788.CDS.3103, g.239788.CDS.2863, g.239788.CDS.482, g.239788.CDS.394, g.239788.CDS.695, g.239788.CDS.1827, g.239788.CDS.1409, g.239788.CDS.3477, g.239788.CDS.3828, g.239788.CDS.2897, g.239788.CDS.2806, g.239788.CDS.13, g.239788.CDS.3184, g.239788.CDS.85, g.239788.CDS.1225, g.239788.CDS.3811, g.239788.CDS.2243, g.239788.CDS.580, g.239788.CDS.3313, g.239788.CDS.857, g.239788.CDS.1983, g.239788.CDS.44, g.239788.CDS.2113, g.239788.CDS.730, g.239788.CDS.340, g.239788.CDS.384, g.239788.CDS.1439, g.239788.CDS.100, g.239788.CDS.121, g.239788.CDS.3299, g.239788.CDS.1811, g.239788.CDS.406, g.239788.CDS.2486, g.239788.CDS.2232, g.239788.CDS.2074